Chorismate biosynthesis in Rossellomorea marisflavi

Class: Metabolic intermediate biosynthesis. Proteins placed by automatic annotation (unreviewed entries).

Sub-pathway: chorismate from D-erythrose 4-phosphate and phosphoenolpyruvate
Step 2 of 7: 3-dehydroquinate synthase (EC 4.2.3.4). Genes: aroB (AF331_03270, A0A0M0GNY7)
  7-phospho-2-dehydro-3-deoxy-D-arabino-heptonate = 3-dehydroquinate + phosphate [RHEA:21968]
Step 3 of 7: 3-dehydroquinate dehydratase (EC 4.2.1.10). Genes: aroQ (AF331_02490, A0A0M0GNI3)
  3-dehydroquinate = 3-dehydroshikimate + H2O [RHEA:21096]
Step 4 of 7: shikimate dehydrogenase (NADP(+)) (EC 1.1.1.25). Genes: aroE (AF331_01805, A0A0M0GP58)
  shikimate + NADP(+) = 3-dehydroshikimate + NADPH + H(+) [RHEA:17737]
Step 5 of 7: shikimate kinase (EC 2.7.1.71). Genes: aroK (AF331_02410, A0A0M0GPP7)
  shikimate + ATP = 3-phosphoshikimate + ADP + H(+) [RHEA:13121]
Step 6 of 7: 3-phosphoshikimate 1-carboxyvinyltransferase (EC 2.5.1.19). Genes: aroA (AF331_03290, A0A0M0GP62)
  3-phosphoshikimate + phosphoenolpyruvate = 5-O-(1-carboxyvinyl)-3-phosphoshikimate + phosphate [RHEA:21256]
Step 7 of 7: chorismate synthase (EC 4.2.3.5). Genes: aroC (AF331_03265, A0A0M0GP57)
  5-O-(1-carboxyvinyl)-3-phosphoshikimate = chorismate + phosphate [RHEA:21020]
